Organism: Veillonella seminalis ACS-216-V-Col6b. Proteins placed by automatic annotation (unreviewed entries).

Sub-pathway: XMP from IMP
Step 1 of 1: IMP dehydrogenase (EC 1.1.1.205). Genes: guaB (HMPREF9282_01659, K9CZW3)
  IMP + NAD(+) + H2O = XMP + NADH + H(+) [RHEA:11708]

Pathway: XMP biosynthesis via de novo pathway (purine metabolism) in Veillonella seminalis ACS-216-V-Col6b.
